3-deoxy-D-manno-octulosonate biosynthesis in Flavobacterium seoulense

Class: Carbohydrate biosynthesis. Proteins placed by automatic annotation (unreviewed entries).

Sub-pathway: 3-deoxy-D-manno-octulosonate from D-ribulose 5-phosphate
Step 2 of 3: 3-deoxy-8-phosphooctulonate synthase (EC 2.5.1.55). Genes: FEM21_04540 (A0A066X0K0)
  D-arabinose 5-phosphate + phosphoenolpyruvate + H2O = 3-deoxy-alpha-D-manno-2-octulosonate-8-phosphate + phosphate [RHEA:14053]
